L-rhamnose degradation in Tolumonas osonensis

Class: Carbohydrate degradation. Proteins placed by automatic annotation (unreviewed entries).

Sub-pathway: glycerone phosphate from L-rhamnose
Step 1 of 3: L-rhamnose isomerase (EC 5.3.1.14). Genes: rhaA (HNR75_002127, A0A841GLM7)
  L-rhamnopyranose = L-rhamnulose [RHEA:23160]
